L-proline degradation into L-glutamate in Pseudomonas fildesensis

Class: Amino-acid degradation. Proteins placed by automatic annotation (unreviewed entries).

Sub-pathway: L-glutamate from L-proline
Step 2 of 2: L-glutamate gamma-semialdehyde dehydrogenase (EC 1.2.1.88); proline dehydrogenase (EC 1.5.5.2). Genes: putA (ACR52_18955, A0A0J8FVG5)
  L-glutamate 5-semialdehyde + NAD(+) + H2O = L-glutamate + NADH + 2 H(+) [RHEA:30235]
  L-proline + a quinone = (S)-1-pyrroline-5-carboxylate + a quinol + H(+) [RHEA:23784]
